3-deoxy-D-manno-octulosonate biosynthesis in Methyloligella halotolerans

Class: Carbohydrate biosynthesis. Proteins placed by automatic annotation (unreviewed entries).

Sub-pathway: 3-deoxy-D-manno-octulosonate from D-ribulose 5-phosphate
Step 2 of 3: 3-deoxy-8-phosphooctulonate synthase (EC 2.5.1.55). Genes: kdsA (A7A08_00288, A0A1E2S2A5)
  D-arabinose 5-phosphate + phosphoenolpyruvate + H2O = 3-deoxy-alpha-D-manno-2-octulosonate-8-phosphate + phosphate [RHEA:14053]
